Photosynthesis > photophosphorylation > chlororespiration > NADH dehydrogenase-like (NDH) complex > membrane subcomplex M > component NdhD
Brassica napus, MapMan bin assignment (PLAZA 5.0)

Identifier: 1.1.8.1.1.4
Parent bin: Photosynthesis > photophosphorylation > chlororespiration > NADH dehydrogenase-like (NDH) complex > membrane subcomplex M

Genes assigned to this bin (2):
- C09p24620
- C09p40370
